MapMan bin: Secondary metabolism > terpenoids
Species: Triticum dicoccoides
Database: MapMan bin assignment (PLAZA 5.0)
Identifier: 9.1
Parent bin: Secondary metabolism
Child terms with annotated genes: Secondary metabolism > terpenoids > mevalonate pathway (30); Secondary metabolism > terpenoids > methylerythritol phosphate (MEP) pathway (21); Secondary metabolism > terpenoids > isoprenyl diphosphate biosynthesis (16); Secondary metabolism > terpenoids > terpene biosynthesis (56); Secondary metabolism > terpenoids > cycloartenol biosynthesis (7); Secondary metabolism > terpenoids > carotenoid biosynthesis (41)

Secondary metabolism > terpenoids > mevalonate pathway (30):
- LOC119270674 (diphosphomevalonate decarboxylase MVD1, peroxisomal-like)
- LOC119282643 (diphosphomevalonate decarboxylase MVD2, peroxisomal-like)
- LOC119285138 (phosphomevalonate kinase, peroxisomal-like)
- LOC119290971 (phosphomevalonate kinase, peroxisomal-like)
- LOC119302075 (3-hydroxy-3-methylglutaryl-coenzyme A reductase 3-like)
- LOC119303569 (diphosphomevalonate decarboxylase 2-like)
- LOC119309763 (3-hydroxy-3-methylglutaryl-coenzyme A reductase 3-like)
- LOC119312228 (diphosphomevalonate decarboxylase 2-like)
- LOC119317635 (3-hydroxy-3-methylglutaryl-coenzyme A reductase 1-like)
- LOC119320070 (3-hydroxy-3-methylglutaryl-coenzyme A reductase 1-like)
- LOC119328916 (hydroxymethylglutaryl-CoA synthase-like)
- LOC119336604 (hydroxymethylglutaryl-CoA synthase-like)
- LOC119337418 (3-hydroxy-3-methylglutaryl-coenzyme A reductase 3)
- LOC119352838 (acetyl-CoA acetyltransferase, cytosolic 1-like)
- LOC119357147 (mevalonate kinase-like)
- LOC119361866 (acetyl-CoA acetyltransferase, cytosolic 1-like)
- LOC119361955 (diphosphomevalonate decarboxylase MVD2, peroxisomal-like)
- LOC119363401 (isopentenyl-diphosphate Delta-isomerase I-like)
- LOC119366430 (mevalonate kinase-like)
- TRIDC1AG038690
- TRIDC1BG043970
- TRIDC2AG028390
- TRIDC3BG001030
- TRIDC4BG058710
- TRIDC4BG059100
- TRIDC5AG027830
- TRIDC5AG074180
- TRIDC5BG029210
- TRIDC7AG011620
- TRIDC7AG031960

Secondary metabolism > terpenoids > methylerythritol phosphate (MEP) pathway (21):
- LOC119343267 (1-deoxy-D-xylulose-5-phosphate synthase 1, chloroplastic-like)
- LOC119353619 (xylulose kinase 2-like)
- TRIDC1AG056460
- TRIDC3AG057520
- LOC119277296 (4-diphosphocytidyl-2-C-methyl-D-erythritol kinase, chloroplastic-like)
- TRIDC1BG064950
- LOC119278964 (1-deoxy-D-xylulose-5-phosphate synthase 1, chloroplastic)
- TRIDC4AG039430
- LOC119361564 (probable 1-deoxy-D-xylulose-5-phosphate synthase 2, chloroplastic)
- TRIDC6AG039810
- LOC119294962 (4-hydroxy-3-methylbut-2-enyl diphosphate reductase, chloroplastic)
- LOC119331262 (1-deoxy-D-xylulose 5-phosphate reductoisomerase, chloroplastic-like)
- LOC119325939 (4-hydroxy-3-methylbut-2-en-1-yl diphosphate synthase (ferredoxin), chloroplastic)
- LOC119266567 (1-deoxy-D-xylulose 5-phosphate reductoisomerase, chloroplastic-like)
- TRIDC6BG046660
- TRIDC2AG081400
- LOC119317038 (4-hydroxy-3-methylbut-2-en-1-yl diphosphate synthase (ferredoxin), chloroplastic-like)
- LOC119269297 (4-diphosphocytidyl-2-C-methyl-D-erythritol kinase, chloroplastic-like)
- TRIDC3BG064520
- LOC119362785 (xylulose kinase 2-like)
- TRIDC4AG064240

Secondary metabolism > terpenoids > isoprenyl diphosphate biosynthesis (16):
LOC119268701, LOC119317388, LOC119323845, LOC119325045, LOC119326006, LOC119349281, LOC119365989, TRIDC1AG053720, TRIDC1BG001990, TRIDC1BG063770, TRIDC2AG024000, TRIDC2AG070570, TRIDC2BG029210, TRIDC3AG038710, TRIDC3BG042890, TRIDC6AG013010

Secondary metabolism > terpenoids > terpene biosynthesis (56):
LOC119267126, LOC119277091, LOC119288430, LOC119290044, LOC119293087, LOC119298740, LOC119298823, LOC119307081, LOC119307083, LOC119312872, LOC119315173, LOC119315591, LOC119319235, LOC119320773, LOC119323019, LOC119325416, LOC119332759, LOC119340556, LOC119352597, LOC119356231, LOC119360217, LOC119361662, LOC119367417, TRIDC2AG000100, TRIDC2AG016960,
TRIDC2BG000010, TRIDC2BG002400, TRIDC2BG004270, TRIDC2BG005760, TRIDC2BG058960, TRIDC2BG065060, TRIDC2BG072640, TRIDC3AG000630, TRIDC3AG060150, TRIDC3BG014190, TRIDC3BG067980, TRIDC3BG068000, TRIDC4AG000270, TRIDC4AG070700, TRIDC5BG000880, TRIDC5BG002470, TRIDC6AG005290, TRIDC6AG014390, TRIDC6AG014490, TRIDC6BG007630, TRIDC6BG012300, TRIDC6BG012330, TRIDC6BG012360, TRIDC6BG012450, TRIDC6BG015270,
TRIDC6BG032620, TRIDC7AG000260, TRIDC7AG000590, TRIDC7AG030050, TRIDC7AG069930, TRIDC7BG064420

Secondary metabolism > terpenoids > cycloartenol biosynthesis (7):
LOC119312351, LOC119325416, TRIDC4AG009260, TRIDC4BG041600, TRIDC5AG065150, TRIDC6AG014390, TRIDC6AG014490

Secondary metabolism > terpenoids > carotenoid biosynthesis (41):
- TRIDC5BG056420
- TRIDC1AG009920
- LOC119306941 (carotenoid 9,10(9',10')-cleavage dioxygenase-like)
- TRIDC5AG070320
- TRIDC1BG031200
- LOC119304966 (carotenoid 9,10(9',10')-cleavage dioxygenase-like)
- LOC119291676 (15-cis-phytoene desaturase, chloroplastic/chromoplastic-like)
- TRIDC6BG030060
- TRIDC5BG005530
- TRIDC3AG004970
- TRIDC5AG000280
- TRIDC4BG053640
- LOC119298720 (carotenoid 9,10(9',10')-cleavage dioxygenase-like)
- TRIDC6BG069140
- TRIDC6AG058020
- LOC119322746 (cytochrome P450 97B2, chloroplastic-like)
- TRIDC2BG049050
- TRIDC3AG031130
- TRIDC4BG051350
- TRIDC6AG024580
- LOC119284513 (15-cis-phytoene desaturase, chloroplastic/chromoplastic)
- TRIDC7BG073780
- TRIDC2BG060200
- TRIDC2AG057330
- LOC119270507 (protein NEOXANTHIN-DEFICIENT 1-like)
- TRIDC3BG005470
- TRIDC5AG004930
- LOC119363591 (zeta-carotene desaturase, chloroplastic/chromoplastic)
- TRIDC5BG031290
- TRIDC5AG002900
- LOC119354938 (violaxanthin de-epoxidase, chloroplastic-like)
- LOC119364074 (violaxanthin de-epoxidase, chloroplastic-like)
- LOC119308827 (carotenoid 9,10(9',10')-cleavage dioxygenase-like)
- TRIDC2AG046080
- TRIDC5AG052060
- LOC119316352 (cytochrome P450 97B2, chloroplastic-like)
- TRIDC2AG032610
- TRIDC7AG077320
- TRIDC1AG031230
- TRIDC1BG036640
- TRIDC4AG000670
